Phosphatidylserine decarboxylase proenzyme (Phosphatidylserine decarboxylase proenzyme, mitochondrial, psd-1, UniProt Q6AHR5)

Organism: Caenorhabditis elegans
EC: 4.1.1.65

Reactions catalysed:
PS(16:0/16:0) => PE(16:0/16:0)

Function:
Catalyzes the formation of phosphatidylethanolamine (PtdEtn) from phosphatidylserine (PtdSer). Plays a central role in phospholipid metabolism and in the interorganelle trafficking of phosphatidylserine.